SRR22360817_bin.21 (ParkinsonLab/Chicken_microbiome): L-isoleucine biosynthesis I (from threonine)
Organism: Candidatus Gallimonas intestinavium
6 reactions and 2 genes.

1. L-serine ammonia-lyase, EC 4.3.1.19, 4.2.1.16
   L-Serine => NH3 + Pyruvate  (cytosol)
   Genes: k141_35656_518_1699
   KEGG R00220, R00223; MetaNetX MNXR104339

2. L-threonine ammonia-lyase (2-oxobutanoate-forming), EC 4.3.1.19, 4.2.1.16
   L-Threonine => NH3 + 2-Oxobutyrate  (cytosol)
   Genes: k141_35656_518_1699
   KEGG R00996; MetaNetX MNXR104714

3. 2,3-Dihydroxy-3-methylbutanoate hydro-lyase, EC 4.2.1.9
   2,3-Dihydroxy-isovalerate => H2O + 3-Methyl-2-oxobutanoate  (cytosol)
   Genes: k141_30204_905_90
   KEGG R01209; MetaNetX MNXR106867

4. (R)-2,3-Dihydroxy-3-methylpentanoate hydro-lyase, EC 4.2.1.9
   2,3-Dihydroxy-3-methylvalerate => H2O + 3MOP  (cytosol)
   Genes: k141_30204_905_90

5. dihydroxy-acid dehydratase (2,3-dihydroxy-3-methylpentanoate), EC 4.2.1.9
   2,3-Dihydroxy-3-methylvalerate => H2O + (R)-2-Oxo-3-methylpentanoate  (cytosol)
   Genes: k141_30204_905_90

6. (R)-2,3-Dihydroxy-3-methylbutanoate hydro-lyase, EC 4.2.1.9
   (2R)-2,3-dihydroxy-3-methylbutanoate => H2O + 3-Methyl-2-oxobutanoate  (cytosol)
   Genes: k141_30204_905_90

Genes: k141_35656_518_1699, k141_30204_905_90